L-arginine biosynthesis in Euzebya pacifica

Class: Amino-acid biosynthesis. Proteins placed by automatic annotation (unreviewed entries).

Sub-pathway: N(2)-acetyl-L-ornithine from L-glutamate
Step 1 of 4: amino-acid N-acetyltransferase (EC 2.3.1.1); glutamate N-acetyltransferase (EC 2.3.1.35). Genes: argJ (DVS28_a1841, A0A346XWD5)
  L-glutamate + acetyl-CoA = N-acetyl-L-glutamate + CoA + H(+) [RHEA:24292]
  N(2)-acetyl-L-ornithine + L-glutamate = N-acetyl-L-glutamate + L-ornithine [RHEA:15349]
Step 2 of 4: acetylglutamate kinase (EC 2.7.2.8). Genes: argB (DVS28_a1842, A0A346XWD6)
  N-acetyl-L-glutamate + ATP = N-acetyl-L-glutamyl 5-phosphate + ADP [RHEA:14629]
Step 3 of 4: N-acetyl-gamma-glutamyl-phosphate reductase (EC 1.2.1.38). Genes: argC (DVS28_a1840, A0A346XWD4)
  N-acetyl-L-glutamate 5-semialdehyde + phosphate + NADP(+) = N-acetyl-L-glutamyl 5-phosphate + NADPH + H(+) [RHEA:21588]

Sub-pathway: carbamoyl phosphate from bicarbonate
Step 1 of 1: carbamoyl-phosphate synthase (glutamine-hydrolyzing) (EC 6.3.5.5). Genes: carA (DVS28_a1784, A0A346XW78)
  hydrogencarbonate + L-glutamine + 2 ATP + H2O = carbamoyl phosphate + L-glutamate + 2 ADP + phosphate + 2 H(+) [RHEA:18633]
  L-glutamine + H2O = L-glutamate + NH4(+) [RHEA:15889]
Step 1 of 1: carbamoyl-phosphate synthase (glutamine-hydrolyzing) (EC 6.3.5.5); carbamoyl-phosphate synthase (ammonia) (EC 6.3.4.16). Genes: carB (DVS28_a1785, A0A346XW79)
  hydrogencarbonate + L-glutamine + 2 ATP + H2O = carbamoyl phosphate + L-glutamate + 2 ADP + phosphate + 2 H(+) [RHEA:18633]
  hydrogencarbonate + NH4(+) + 2 ATP = carbamoyl phosphate + 2 ADP + phosphate + 2 H(+) [RHEA:18029]

Sub-pathway: L-arginine from L-ornithine and carbamoyl phosphate
Step 2 of 3: argininosuccinate synthase (EC 6.3.4.5). Genes: argG (DVS28_a4890, A0A346Y500)
  L-citrulline + L-aspartate + ATP = 2-(N(omega)-L-arginino)succinate + AMP + diphosphate + H(+) [RHEA:10932]
Step 3 of 3: argininosuccinate lyase (EC 4.3.2.1). Genes: argH (DVS28_a1848, A0A346XWE2)
  2-(N(omega)-L-arginino)succinate = fumarate + L-arginine [RHEA:24020]

Not placed at a step:
Other members. Genes: argR (DVS28_a1846, A0A346XWE0)
